Path2Models BMID000000140942: Lysine biosynthesis
Organism: Ostreococcus tauri
10 reactions and 8 genes.
The model assigns no subsystems; reactions are grouped by the KEGG pathway of their KEGG reaction, so a group may be only a fragment of its pathway. Arrows are two-way because the pipeline did not curate directions.

reaction | equation | compartment | EC | gene rule | PMID
MNXR861_i: ATP:L-aspartate 4-phosphotransferase | ATP + L-aspartate(1-) <-> 4-phosphonato-L-aspartic acid(2-) + ADP | intracellular | 2.7.2.4 | OT_ostta01g01450 or OT_ostta09g03600 | -
MNXR832_i: L-Aspartate-4-semialdehyde:NADP+ oxidoreductase (phosphorylating) | H(+) + 4-phosphonato-L-aspartic acid(2-) + NADPH <-> L-aspartate 4-semialdehyde + NADP(+) + phosphate | intracellular | 1.2.1.11 | OT_ostta01g02470 | -
MNXR3044_i: L-Homoserine:NAD+ oxidoreductase | H(+) + NADH(2-) + L-aspartate 4-semialdehyde <-> L-homoserine zwitterion + NAD(+) | intracellular | 1.1.1.3 | OT_ostta09g03600 | -
MNXR3045_i: L-homoserine:NADP+ oxidoreductase | H(+) + L-aspartate 4-semialdehyde + NADPH <-> L-homoserine zwitterion + NADP(+) | intracellular | 1.1.1.3 | OT_ostta09g03600 | -
MNXR1556_i: 2,3,4,5-Tetrahydrodipicolinate:NADP+ oxidoreductase | H(+) + NADPH + (S)-2,3-dihydrodipicolinate <-> (S)-2,3,4,5-tetrahydrodipicolinate(2-) + NADP(+) | intracellular | 1.3.1.26 | OT_ostta16g00560 | -
MNXR33992_i: LL-2,6-diaminoheptanedioate:2-oxoglutarate aminotransferase | H(+) + H2O + (S)-2,3,4,5-tetrahydrodipicolinate(2-) + L-glutamate <-> 2-oxoglutarate + (2S,6S)-2,6-diaminopimelic acid dizwitterion | intracellular | 2.6.1.83 | OT_ostta03g00830 | -
MNXR1432_i: LL-2,6-Diaminoheptanedioate 2-epimerase | (2S,6S)-2,6-diaminopimelic acid dizwitterion <-> meso-2,6-diaminopimelic acid dizwitterion | intracellular | 5.1.1.7 | OT_ostta02g03980 | -
MNXR1430_i: meso-2,6-diaminoheptanedioate carboxy-lyase (L-lysine-forming) | H(+) + meso-2,6-diaminopimelic acid dizwitterion <-> CO(2) + L-lysinium(1+) | intracellular | 4.1.1.20 | OT_ostta18g01010 | -
MNXR15595_i: 2,3,4,5-Tetrahydrodipicolinate:NAD+ oxidoreductase | H(+) + NADH(2-) + (S)-2,3-dihydrodipicolinate <-> (S)-2,3,4,5-tetrahydrodipicolinate(2-) + NAD(+) | intracellular | 1.3.1.26 | OT_ostta16g00560 | -
MNXR61396_i: L-aspartate-4-semialdehyde hydro-lyase [adding pyruvate and cyclizing; (2S,4S)-4-hydroxy-2,3,4,5-tetrahydrodipicolinate-forming] | pyruvate + L-aspartate 4-semialdehyde <-> H(+) + H2O + (4S)-4-hydroxy-2,3,4,5-tetrahydro-(2S)-dipicolinate | intracellular | 4.3.3.-, 4.3.3.7 | OT_ostta05g01350 | -